1-deoxy-D-xylulose 5-phosphate biosynthesis in Lutibacter maritimus

Class: Metabolic intermediate biosynthesis. Proteins placed by automatic annotation (unreviewed entries).

Sub-pathway: 1-deoxy-D-xylulose 5-phosphate from D-glyceraldehyde 3-phosphate and pyruvate
Step 1 of 1: 1-deoxy-D-xylulose-5-phosphate synthase (EC 2.2.1.7). Genes: dxs (SAMN04488006_1020, A0A1I6PH52)
  D-glyceraldehyde 3-phosphate + pyruvate + H(+) = 1-deoxy-D-xylulose 5-phosphate + CO2 [RHEA:12605]
